One subsystem of EMBL GEMs Asticcacaulis benevestitus DSM 16100 ATCC BAA 896, a genome-scale metabolic model of Asticcacaulis benevestitus DSM 16100 ATCC BAA 896: 50 reactions and 26 genes.
The model file names no subsystems; reactions are grouped by the subsystem or pathway that their identifiers have in BiGG, VMH, KEGG or MetaCyc, so a group may be only a fragment of its pathway.

1. Acyl-CoA dehydrogenase (butanoyl-CoA), EC 1.3.99.3
   Butanoyl-CoA + FAD ⇌ Crotonoyl-CoA + FADH2  (cytosol)
   Genes: WP_018081656.1 or WP_018081824.1

2. Acyl-CoA dehydrogenase (hexanoyl-CoA), EC 1.3.99.3
   FAD + Hexanoyl-CoA (n-C6:0CoA) ⇌ FADH2 + Trans-Hex-2-enoyl-CoA  (cytosol)
   Genes: WP_018081656.1 or WP_018081824.1

3. Acyl-CoA dehydrogenase (octanoyl-CoA), EC 1.3.99.3
   FAD + Octanoyl-CoA (n-C8:0CoA) ⇌ FADH2 + Trans-Oct-2-enoyl-CoA  (cytosol)
   Genes: WP_018081656.1 or WP_018081824.1

4. 3-hydroxyacyl-CoA dehydratase (3-hydroxyoctanoyl-CoA), EC 4.2.1.74
   (S)-3-Hydroxyoctanoyl-CoA ⇌ H2O + Trans-Oct-2-enoyl-CoA  (cytosol)

5. Acyl-CoA dehydrogenase (dodecanoyl-CoA), EC 1.3.99.3
   Dodecanoyl-CoA (n-C12:0CoA) + FAD → Trans-Dodec-2-enoyl-CoA + FADH2  (cytosol)
   Genes: WP_018081656.1 or WP_018081824.1

6. 3-hydroxyacyl-CoA dehydratase (3-hydroxydodecanoyl-CoA), EC 4.2.1.74
   (S)-3-Hydroxydodecanoyl-CoA ⇌ Trans-Dodec-2-enoyl-CoA + H2O  (cytosol)

7. Acyl-CoA dehydrogenase (tetradecanoyl-CoA), EC 1.3.99.3
   FAD + Tetradecanoyl-CoA (n-C14:0CoA) ⇌ FADH2 + Trans-Tetradec-2-enoyl-CoA  (cytosol)
   Genes: WP_018081656.1 or WP_018081824.1

8. 3-cis-2-trans-enoyl-CoA isomerase, EC 5.3.3.8
   Tetradecenoyl-CoA (n-C14:1CoA) ⇌ Trans-Tetradec-2-enoyl-CoA  (cytosol)
   Genes: WP_081606897.1

9. Acyl-CoA dehydrogenase (octadecanoyl-CoA)
   FAD + Stearoyl-CoA (n-C18:0CoA) ⇌ FADH2 + Trans-Octadec-2-enoyl-CoA  (cytosol)
   Genes: WP_018081656.1 or WP_018081824.1

10. 3-cis-2-trans-enoyl-CoA isomerase, EC 5.3.3.8
   Octadecenoyl-CoA (n-C18:1CoA) ⇌ Trans-Octadec-2-enoyl-CoA  (cytosol)
   Genes: WP_081606897.1

11. 3-cis-2-trans-enoyl-CoA isomerase, EC 5.3.3.8
   Hexadecenoyl-CoA (n-C16:1CoA) ⇌ Trans-Hexadec-2-enoyl-CoA  (cytosol)
   Genes: WP_081606897.1

12. Acyl-CoA dehydrogenase (hexadecanoyl-CoA), EC 1.3.99.3
   FAD + Palmitoyl-CoA (n-C16:0CoA) ⇌ FADH2 + Trans-Hexadec-2-enoyl-CoA  (cytosol)
   Genes: WP_018081656.1 or WP_018081824.1

13. Acetyl-CoA C-acetyltransferase, EC 2.3.1.9
   2 Acetyl-CoA ⇌ Acetoacetyl-CoA + CoA  (cytosol)
   Genes: WP_018080873.1 or WP_018083511.1

14. 3-hydroxyacyl-CoA dehydrogenase (acetoacetyl-CoA), EC 1.1.1.35
   Acetoacetyl-CoA + H+ + NADH ⇌ (S)-3-Hydroxybutanoyl-CoA + NAD+  (cytosol)
   Genes: WP_018081710.1

15. 3-hydroxyacyl-CoA dehydrogenase (acetoacetyl-CoA), EC 1.1.1.35
   (S)-3-Hydroxybutanoyl-CoA + NAD+ → Acetoacetyl-CoA + H+ + NADH  (cytosol)
   Genes: WP_081606897.1

16. 3-ketoacyl-CoA thiolase, EC 2.3.1.9
   Acetoacetyl-CoA + CoA → 2 Acetyl-CoA  (cytosol)
   Genes: WP_018079792.1

17. Acetyl-CoA C-acyltransferase (butanoyl-CoA) (r), EC 2.3.1.9
   Acetyl-CoA + Butanoyl-CoA ⇌ 3-Oxohexanoyl-CoA + CoA  (cytosol)
   Genes: WP_018080873.1 or WP_018083511.1

18. 3-hydroxyacyl-CoA dehydrogenase (3-oxohexanoyl-CoA), EC 1.1.1.35
   3-Oxohexanoyl-CoA + H+ + NADH ⇌ (S)-3-Hydroxyhexanoyl-CoA + NAD+  (cytosol)
   Genes: WP_018081710.1

19. 3-hydroxyacyl-CoA dehydrogenase (3-oxohexanoyl-CoA), EC 1.1.1.35
   (S)-3-Hydroxyhexanoyl-CoA + NAD+ → 3-Oxohexanoyl-CoA + H+ + NADH  (cytosol)
   Genes: WP_081606897.1

20. Acetyl-CoA C-acyltransferase (hexanoyl-CoA) (r), EC 2.3.1.9
   Acetyl-CoA + Hexanoyl-CoA (n-C6:0CoA) ⇌ 3-Oxooctanoyl-CoA + CoA  (cytosol)
   Genes: WP_018083511.1

21. 3-hydroxyacyl-CoA dehydrogenase (3-oxooctanoyl-CoA), EC 1.1.1.35
   3-Oxooctanoyl-CoA + H+ + NADH ⇌ (S)-3-Hydroxyoctanoyl-CoA + NAD+  (cytosol)
   Genes: WP_018081710.1

22. 3-hydroxyacyl-CoA dehydrogenase (3-oxooctanoyl-CoA), EC 1.1.1.35
   (S)-3-Hydroxyoctanoyl-CoA + NAD+ → 3-Oxooctanoyl-CoA + H+ + NADH  (cytosol)
   Genes: WP_081606897.1

23. Acetyl-CoA C-acyltransferase (octanoyl-CoA) (r), EC 2.3.1.9
   Acetyl-CoA + Octanoyl-CoA (n-C8:0CoA) ⇌ 3-Oxodecanoyl-CoA + CoA  (cytosol)
   Genes: WP_018083511.1

24. 3-hydroxyacyl-CoA dehydrogenase (3-oxodecanoyl-CoA), EC 1.1.1.35
   3-Oxodecanoyl-CoA + H+ + NADH ⇌ (S)-3-Hydroxydecanoyl-CoA + NAD+  (cytosol)
   Genes: WP_018081710.1

25. 3-hydroxyacyl-CoA dehydrogenase (3-oxodecanoyl-CoA), EC 1.1.1.35
   (S)-3-Hydroxydecanoyl-CoA + NAD+ → 3-Oxodecanoyl-CoA + H+ + NADH  (cytosol)
   Genes: WP_081606897.1

26. Acetyl-CoA C-acyltransferase (dodecanoyl-CoA) (r), EC 2.3.1.9
   Acetyl-CoA + Dodecanoyl-CoA (n-C12:0CoA) ⇌ 3-Oxotetradecanoyl-CoA + CoA  (cytosol)
   Genes: WP_018083511.1

27. 3-hydroxyacyl-CoA dehydrogenase (3-oxotetradecanoyl-CoA), EC 1.1.1.35
   3-Oxotetradecanoyl-CoA + H+ + NADH ⇌ (S)-3-Hydroxytetradecanoyl-CoA + NAD+  (cytosol)
   Genes: WP_018081710.1

28. 3-hydroxyacyl-CoA dehydrogenase (3-oxotetradecanoyl-CoA), EC 1.1.1.35
   (S)-3-Hydroxytetradecanoyl-CoA + NAD+ → 3-Oxotetradecanoyl-CoA + H+ + NADH  (cytosol)
   Genes: WP_081606897.1

29. Acetyl-CoA C-acyltransferase (tetradecanoyl-CoA) (r), EC 2.3.1.9
   Acetyl-CoA + Tetradecanoyl-CoA (n-C14:0CoA) ⇌ 3-Oxohexadecanoyl-CoA + CoA  (cytosol)
   Genes: WP_018083511.1

30. 3-hydroxyacyl-CoA dehydrogenase (3-oxohexadecanoyl-CoA), EC 1.1.1.35
   3-Oxohexadecanoyl-CoA + H+ + NADH ⇌ (S)-3-Hydroxyhexadecanoyl-CoA + NAD+  (cytosol)
   Genes: WP_018081710.1

31. 3-hydroxyacyl-CoA dehydrogenase (3-oxohexadecanoyl-CoA), EC 1.1.1.35
   (S)-3-Hydroxyhexadecanoyl-CoA + NAD+ → 3-Oxohexadecanoyl-CoA + H+ + NADH  (cytosol)
   Genes: WP_081606897.1

32. Acetyl-CoA acyltransferase (hexadecanoyl-CoA), (r)
   3-Oxooctadecanoyl-CoA + CoA ⇌ Acetyl-CoA + Palmitoyl-CoA (n-C16:0CoA)  (cytosol)
   Genes: WP_018083511.1

33. Acetyl-CoA carboxylase, EC 6.4.1.2
   Acetyl-CoA + ATP + Bicarbonate → ADP + H+ + Malonyl-CoA + Phosphate  (cytosol)
   Genes: WP_018080059.1 and WP_018080060.1 and WP_026172604.1 and WP_085931811.1

34. Malonyl-CoA-ACP transacylase, EC 2.3.1.86
   Acyl carrier protein + Malonyl-CoA ⇌ CoA + Malonyl-[acyl-carrier protein]  (cytosol)
   Genes: WP_026172508.1 or (WP_018080029.1 and WP_026172508.1)

35. Fatty acid biosynthesis (n-C12:0)
   Acetoacetyl-ACP + 14 H+ + 4 Malonyl-[acyl-carrier protein] + 10 NADPH → 4 Acyl carrier protein + 4 CO2 + Dodecanoyl-ACP (n-C12:0ACP) + 5 H2O + 10 NADP+  (cytosol)
   Genes: (WP_018080028.1 and WP_018080030.1 and WP_018081367.1 and WP_023447260.1) or (WP_018080028.1 and WP_018081367.1 and WP_023447260.1 and WP_026172705.1)

36. Acetyl-CoA ACP transacylase, EC 2.3.1.86
   Acyl carrier protein + Acetyl-CoA ⇌ Acetyl-ACP + CoA  (cytosol)
   Genes: WP_018080030.1 or WP_018080248.1 or WP_018080482.1 or WP_026172705.1 or (WP_018080029.1 and WP_018080248.1)

37. Beta-ketoacyl-ACP synthase, EC 2.3.1.86
   Acetyl-ACP + H+ + Malonyl-[acyl-carrier protein] → Acyl carrier protein + Acetoacetyl-ACP + CO2  (cytosol)
   Genes: WP_018080030.1 or WP_018080248.1 or WP_018080482.1 or WP_026172705.1 or (WP_018080248.1 and WP_026172985.1)

38. Fatty acid biosynthesis (n-C14:0)
   Acetoacetyl-ACP + 17 H+ + 5 Malonyl-[acyl-carrier protein] + 12 NADPH → 5 Acyl carrier protein + 5 CO2 + 6 H2O + Myristoyl-ACP (n-C14:0ACP) + 12 NADP+  (cytosol)
   Genes: (WP_018080028.1 and WP_018080030.1 and WP_018081367.1 and WP_023447260.1) or (WP_018080028.1 and WP_018081367.1 and WP_023447260.1 and WP_026172705.1)

39. Fatty acid biosynthesis (n-C16:0)
   Acetoacetyl-ACP + 20 H+ + 6 Malonyl-[acyl-carrier protein] + 14 NADPH → 6 Acyl carrier protein + 6 CO2 + 7 H2O + 14 NADP+ + Palmitoyl-ACP (n-C16:0ACP)  (cytosol)
   Genes: (WP_018080028.1 and WP_018080030.1 and WP_018081367.1 and WP_023447260.1) or (WP_018080028.1 and WP_018081367.1 and WP_023447260.1 and WP_026172705.1)

40. 3-hydroxy-myristoyl-ACP synthesis
   Dodecanoyl-ACP (n-C12:0ACP) + 2 H+ + Malonyl-[acyl-carrier protein] + NADPH → (R)-3-Hydroxytetradecanoyl-[acyl-carrier protein] + Acyl carrier protein + CO2 + NADP+  (cytosol)
   Genes: (WP_018080028.1 and WP_018080030.1) or (WP_018080028.1 and WP_026172705.1) or (WP_018080248.1 and WP_018080872.1 and WP_026172985.1) or (WP_018080248.1 and WP_018082307.1 and WP_026172985.1) or (WP_018080248.1 and WP_018083431.1 and WP_026172985.1)

41. Beta-ketoacyl-ACP synthase (2), EC 2.3.1.180
   Acetyl-CoA + H+ + Malonyl-[acyl-carrier protein] → Acetoacetyl-ACP + CO2 + CoA  (cytosol)
   Genes: WP_018080030.1 or WP_018080248.1 or WP_018080474.1 or WP_018080482.1 or (WP_018080248.1 and WP_026172985.1)

42. Malonyl-ACP decarboxylase, EC 4.1.1.87
   H+ + Malonyl-[acyl-carrier protein] → Acetyl-ACP + CO2  (cytosol)
   Genes: WP_018080030.1 or WP_018080248.1 or WP_018080482.1 or WP_026172705.1 or WP_026172985.1

43. Acetyl-CoA C-acyltransferase (decanoyl-CoA) (r), EC 2.3.1.9
   3-Oxododecanoyl-CoA + CoA → Acetyl-CoA + Decanoyl-CoA (n-C10:0CoA)  (cytosol)
   Genes: WP_018083511.1

44. Acyl-CoA dehydrogenase (decanoyl-CoA), EC 1.3.99.3
   Decanoyl-CoA (n-C10:0CoA) + FAD ⇌ Trans-Dec-2-enoyl-CoA + FADH2  (cytosol)
   Genes: WP_018081656.1 or WP_018081824.1

45. CDP-Diacylglycerol pyrophostatase (Ecoli)
   H2O + 0.02 CDPdiacylglycerol (E coli) → CMP + 2 H+ + 0.02 Phosphatidate (E.coli)  (cytosol)

46. CDP-Diacylglycerol synthetase (Ecoli)
   CTP + H+ + 0.02 Phosphatidate (E.coli) ⇌ Diphosphate + 0.02 CDPdiacylglycerol (E coli)  (cytosol)
   Genes: WP_018080223.1

47. 3-hydroxyacyl-CoA dehydrogenase (3-oxododecanoyl-CoA), EC 1.1.1.35
   3-Oxododecanoyl-CoA + H+ + NADH ⇌ (S)-3-Hydroxydodecanoyl-CoA + NAD+  (cytosol)
   Genes: WP_018081710.1

48. 3-hydroxyacyl-CoA dehydrogenase (3-oxododecanoyl-CoA), EC 1.1.1.35
   (S)-3-Hydroxydodecanoyl-CoA + NAD+ → 3-Oxododecanoyl-CoA + H+ + NADH  (cytosol)
   Genes: WP_081606897.1

49. 3-hydroxyacyl-CoA dehydrogenase (3-oxooctadecanoyl-CoA), peroxisomal, EC 1.1.1.35
   3-Oxooctadecanoyl-CoA + H+ + NADH ⇌ (S)-3-Hydroxyoctadecanoyl-CoA + NAD+  (cytosol)
   Genes: WP_018081710.1

50. 3-hydroxyacyl-CoA dehydrogenase (3-oxooctadecanoyl-CoA), EC 1.1.1.35
   (S)-3-Hydroxyoctadecanoyl-CoA + NAD+ → 3-Oxooctadecanoyl-CoA + H+ + NADH  (cytosol)
   Genes: WP_081606897.1

Subsystem: Membrane Lipid Metabolism